S-adenosylmethioninamine biosynthesis in Geosporobacter ferrireducens

Class: Amine and polyamine biosynthesis. Proteins placed by automatic annotation (unreviewed entries).

Sub-pathway: S-adenosylmethioninamine from S-adenosyl-L-methionine
Step 1 of 1: adenosylmethionine decarboxylase (EC 4.1.1.50). Genes: speD (Gferi_12345, A0A1D8GHC4)
  S-adenosyl-L-methionine + H(+) = S-adenosyl 3-(methylsulfanyl)propylamine + CO2 [RHEA:15981]
